Glycine biosynthesis I

Organism: Chara braunii
Source: Plant Reactome R-CBA-1119311; GO: glycine biosynthetic process (GO:0006545)

Inferred computationally, by protein orthology, from the curated rice pathway; names of forms and residue numbers follow that pathway's proteins.

Parent pathway: Amino acid biosynthesis

Steps:

1. Glycine hydroxymethyltransferase
Equation: L-Ser + THF → 5,10-methylene-THF + Gly + H2O
Compartment: cytosol
Enzyme or catalyst: CBR_g40496 [mitochondrial matrix], glycine hydroxymethyltransferase activity (EC 2.1.2.1)
Where:
  L-Ser = L-serine zwitterion
  THF = (6S)-5,6,7,8-tetrahydrofolate(2-)
  5,10-methylene-THF = (6R)-5,10-methylenetetrahydrofolic acid
  Gly = glycine zwitterion
Follows, from another pathway: dihydrofolate reductase (in Tetrahydrofolate biosynthesis I)
Leads on, in another pathway, to: folylpolyglutamate synthetase (in Folate polyglutamylation I); a 5,10-methylene-tetrahydrofolate+L-glutamate+ATP->a 5,10-methylene-tetrahydrofolate+phosphate+ADP (in Folate polyglutamylation I)

Genes (1): CBR_g40496